Purine nucleoside salvage in Allobosea vaviloviae

Class: Purine metabolism. Proteins placed by automatic annotation (unreviewed entries).

Other members. Genes: AE618_17480 (A0A0N1N180), BHK69_08530 (A0A1D7TZG5)
